Exchange and demand reactions in Deinococcus apachensis DSM 19763
Subsystem of EMBL GEMs Deinococcus apachensis DSM 19763, a genome-scale metabolic model of Deinococcus apachensis DSM 19763. It holds 159 reactions.

Boundary reactions, extracellular space, both ways: D-Glucose; H2O; 2',3'-Cyclic AMP; 2',3'-Cyclic CMP; 2',3'-Cyclic GMP; 2',3'-Cyclic UMP; Meso-2,6-Diaminoheptanedioate; H+; 2 Hydroxymethyl phenol; 2-Phosphoglycolate; L-Leucine; 3'-AMP; 3'-cmp; 3'-GMP; 3'-UMP; L-Alanine; Chloride; Dextrin; L-Arabinose; Acetoacetate; Acetaldehyde; Acetate; Choline; Phosphate; Adenosine; Ammonium; Adenine; D-Alanyl-D-alanine; D-Alanine; L-Glutamine; L-Threonine; AMP; Cys-Gly; Maltose; Maltotriose; N-Acetyl-D-glucosamine(anhydrous)N-Acetylmuramic acid; D Arabinose; Fe3+; Arbutin; L-Lysine; Arsenite; Arsenate; Potassium; Cellobiose; Methanol; Butanol; Butanesulfonate; Butanesulfonate; Butyrate (n-C4:0); Benzoate; Calcium; Cellulose (n=6 repeating units); Citrate; Magnesium; Mn2+; Co2+; Zinc; Formate; Oxalate; CMP; CO2; Cu2+; O2; L-Glutamate; Deoxyadenosine; DAMP; Decanoate (n-C10:0); DCMP; 2-Dehydro-3-deoxy-D-gluconate; DGMP; Deoxyguanosine; D-Lactate; Deoxyribose; DTMP; D-Galacturonate; Ethanesulfonate; Ethanesulfonate; Ethanol; H2; Fe2+; Enterochelin; Fe-enterobactin; D-Fructose; D-Galactose; Galactitol; D-Glucuronate; Beta-1,3/1,4-glucan (Barley, n=6, Glc beta1->3,4 Glc); Beta-1,3/1,4-glucan (Barley, n=4, Glc beta1->3,4 Glc); Glycerol 3-phosphate; D-Glyceraldehyde; Glycine betaine; Glycerol; GMP; Guanosine; Guanine; Hydrogen sulfide; Hexanesulfonate; L-Homoserine; 4-Hydroxyphenylacetate; Hydroquinone; Hypoxanthine; Taurine; Indole 3 acetaldehyde; L-Isoleucine; IMP; Myo-Inositol; Isethionic acid; Isethionate; Lactose; Laminaribiose; Maltoheptaose; Maltotetraose; Melibiose; Undecaprenyl-diphospho-N-acetylmuramoyl-(N-acetylglucosamine)-L-ala-D-glu-meso-2,6-diaminopimeloyl-D-ala-D-ala; Undecaprenyl diphosphate; Methanesulfonate; Nicotinamide; Nitrite; UMP; Nitrate; Uridine; Undecaprenyl diphosphate galactose-rhamnose-mannose-abequose-acetyl; Octanoate (n-C8:0); Phenylacetic acid; Phthiocerol dimycocerosate A (Mtb); (R)-Pantothenate; Propionate (n-C3:0); L-Prolinylglycine; Pyruvate; Sulfate; L-Valine; Raffinose; Ribitol; Spermidine; Urea; D-Ribose; Salmochelin-S4-Fe-III; Salmochelin-S4; Salicin; D-Sorbitol; Sulfur; Sucrose; Sulfoacetate; Sulfoacetate; Thiamin; Toluene; Trehalose; Undecaprenyl phosphate; Uracil; Xanthosine 5'-phosphate.
Boundary reactions, extracellular space, both ways: Xylotriose; D-Xylose; Xylobiose.
Boundary reactions, cytosol, leaves the system: 5'-deoxyribose; Aminoacetaldehyde; Heme O; Lipoate (protein bound); (2R,4S)-2-methyl-2,3,3,4-tetrahydroxytetrahydrofuran; Siroheme.